Organism: Pandoraea anapnoica. Proteins placed by automatic annotation (unreviewed entries).

Other members. Genes: PAN31117_05343 (A0A5E5AU33)

Pathway: nitrate reduction (assimilation) (nitrogen metabolism) in Pandoraea anapnoica.
